# RNA degradation - Desulfobacter hydrogenophilus
KEGG pathway dhg03018
Organism: Desulfobacter hydrogenophilus (Prokaryotes > Bacteria > Thermodesulfobacteriota > Desulfobacter)
Derived from the reference map by orthology, which does not show that the pathway is active here.
Only part of this genome's gene assignments is listed here.
Class: Genetic Information Processing > Folding, sorting and degradation

Genes:
EYB58_22425: ATP-dependent 6-phosphofructokinase [K00850; EC 2.7.1.11]
ppk1 (EYB58_03035): (GenBank) polyphosphate kinase 1 [K00937; EC 2.7.4.1]
pnp (EYB58_05020): (GenBank) polyribonucleotide nucleotidyltransferase [K00962; EC 2.7.7.8]
EYB58_04690: phosphopyruvate hydratase [K01689; EC 4.2.1.11]
EYB58_20665: phosphopyruvate hydratase [K01689; EC 4.2.1.11]
EYB58_09785: DEAD/DEAH box helicase [K03732; EC 5.6.2.7]
groL (EYB58_00110): (GenBank) chaperonin GroEL [K04077; EC 5.6.1.7]
EYB58_12485: DEAD/DEAH box helicase [K05592; EC 5.6.2.7]
EYB58_01030: DEAD/DEAH box helicase [K11927; EC 5.6.2.7]
EYB58_06710: DEAD/DEAH box helicase [K11927; EC 5.6.2.7]
EYB58_07590: DEAD/DEAH box helicase [K11927; EC 5.6.2.7]
rny (EYB58_22035): ribonucrease Y [K18682; EC 3.1.-.-]
